Oxidative phosphorylation in Kineococcus xinjiangensis

Class: Energy metabolism. Proteins placed by automatic annotation (unreviewed entries).

Member: cytochrome-c oxidase (EC 7.1.1.9). Genes: CLV92_106125 (A0A2S6IM41)
  4 Fe(II)-[cytochrome c] + O2 + 8 H(+)(in) = 4 Fe(III)-[cytochrome c] + 2 H2O + 4 H(+)(out) [RHEA:11436]
